Pathway: Novobiocin biosynthesis - Dinoroseobacter shibae
KEGG pathway dsh00401
Organism: Dinoroseobacter shibae (Prokaryotes > Bacteria > Alphaproteobacteria > Dinoroseobacter)
Projected from a reference pathway through KEGG orthologs, so not all of it need apply to this organism.
Class: Metabolism > Biosynthesis of other secondary metabolites

[Reactions]
  L-Tyrosine <=> 3-(4-Hydroxyphenyl)pyruvate. L-Tyrosine + 2-Oxoglutarate <=> 3-(4-Hydroxyphenyl)pyruvate + L-Glutamate (R00734, EC 2.6.1.1, 2.6.1.57, 2.6.1.9). Catalysed by aspartate aminotransferase: aspC (Dshi_0762); histidinol-phosphate aminotransferase: Dshi_2088, hisC (Dshi_2946); aromatic-amino-acid transaminase: Dshi_0145.
  Prephenate => 3-(4-Hydroxyphenyl)pyruvate. Prephenate + NAD+ <=> 3-(4-Hydroxyphenyl)pyruvate + CO2 + NADH + H+ (R01728, EC 1.3.1.12). Catalysed by cyclohexadieny/prephenate dehydrogenase: tyrC (Dshi_2945).
